Organism: Miscanthus sinensis
Source: MapMan bin assignment (PLAZA 5.0)

Genes assigned to this bin (2):
- Misin08G224500
- Misin07G435300

MapMan bin: Cell cycle organisation > mitosis and meiosis > metaphase to anaphase transition > Anaphase-Promoting Complex/Cyclosome (APC/C)-dependent ubiquitination > APC/C E3 ubiquitin protein ligase complex > arc lamp subcomplex > component APC8
Identifier: 13.3.3.1.1.2.4
Parent bin: Cell cycle organisation > mitosis and meiosis > metaphase to anaphase transition > Anaphase-Promoting Complex/Cyclosome (APC/C)-dependent ubiquitination > APC/C E3 ubiquitin protein ligase complex > arc lamp subcomplex
